Organism: Actinomadura litoris. Proteins placed by automatic annotation (unreviewed entries).

Sub-pathway: N-formimidoyl-L-glutamate from L-histidine
Step 1 of 3: histidine ammonia-lyase (EC 4.3.1.3). Genes: hutH (GNZ18_38320, A0A7K1LE02)
  L-histidine = trans-urocanate + NH4(+) [RHEA:21232]
Step 2 of 3: urocanate hydratase (EC 4.2.1.49). Genes: GNZ18_01475 (A0A7K1KTE5), hutU (GNZ18_38325, A0A7K1LDR7)
  4-imidazolone-5-propanoate = trans-urocanate + H2O [RHEA:13101]
Step 3 of 3: imidazolonepropionase (EC 3.5.2.7). Genes: hutI (GNZ18_38340, A0A7K1LDA5)
  4-imidazolone-5-propanoate + H2O = N-formimidoyl-L-glutamate [RHEA:23660]

Pathway: L-histidine degradation into L-glutamate (amino-acid degradation) in Actinomadura litoris.
